Organism: Phycicoccus endophyticus. Proteins placed by automatic annotation (unreviewed entries).

Sub-pathway: 1,4-dihydroxy-2-naphthoate from chorismate
Step 4 of 7: o-succinylbenzoate synthase (EC 4.2.1.113). Genes: menC (H9L10_10695, A0A7G9QZI4)
  (1R,6R)-6-hydroxy-2-succinyl-cyclohexa-2,4-diene-1-carboxylate = 2-succinylbenzoate + H2O [RHEA:10196]
Step 6 of 7: 1,4-dihydroxy-2-naphthoyl-CoA synthase (EC 4.1.3.36). Genes: menB (H9L10_10700, A0A7G9QZI5)
  2-succinylbenzoyl-CoA + H(+) = 1,4-dihydroxy-2-naphthoyl-CoA + H2O [RHEA:26562]

Pathway: 1,4-dihydroxy-2-naphthoate biosynthesis (quinol/quinone metabolism) in Phycicoccus endophyticus.
